Organism: Clostridium cavendishii DSM 21758. Proteins placed by automatic annotation (unreviewed entries).

Sub-pathway: acetyl-CoA from acetate
Step 1 of 2: acetate kinase (EC 2.7.2.1). Genes: ackA (SAMN02745163_02118, A0A1M6K7N3)
  acetate + ATP = acetyl phosphate + ADP [RHEA:11352]

Pathway: acetyl-CoA biosynthesis (metabolic intermediate biosynthesis) in Clostridium cavendishii DSM 21758.
